A KEGG organism pathway
Organism: Acinetobacter corruptisaponis (Prokaryotes > Bacteria > other Gammaproteobacteria > Acinetobacter)
Projected from a reference pathway through KEGG orthologs, so not all of it need apply to this organism.
Only part of this genome's gene assignments is listed here.

Reactions:
- Malonyl-CoA + Acyl-carrier protein => Malonyl-[acyl-carrier protein]. Malonyl-CoA + Acyl-carrier protein <=> CoA + Malonyl-[acyl-carrier protein] (R01626, EC 2.3.1.39). Catalysed by [acyl-carrier-protein] S-malonyltransferase: fabD (QLH32_15150).

Name of this pathway: Mycolic acid biosynthesis - Acinetobacter corruptisaponis
KEGG pathway acot00074
Class: Metabolism > Lipid metabolism

Mycolic acids are alpha-alkyl, beta-hydroxy long-chain fatty acids, which are essential components of the cell walls of mycobacteria and related bacteria such as Nocardia and Rhodococcus. The structures of mycolic acids are composed of a meromycolic chain and an alpha-branch. Functional groups and carbon chain lengths vary depending on the genus, species and strain levels of bacteria. Corynebacteria also synthesize mycolic acids, called corynomycolic acids, which are shorter and less modified than mycobacterial mycolic acids. In mycobacteria, the biosynthetic pathway starts with de novo synthesis and elongation of fatty acids by FAS I and FAS II, respectively. FAS II products undergo further elongation, desaturation and modification to produce meromycolic acids, while carboxylation of very-long-chain acyl-CoA further elongated by FAS I yields carboxyacyl-CoA (alpha-branch). Mycolic beta-ketoester formed by condensation of the activated meromycolic chain and the carboxylated acyl chain, upon reduction, leads to the mature mycolate, TMM (trehalose monomycolate). Mycolyltransferase (Ag85) then catalyzes the transfer of a mycolate from TMM to the cell wall arabinogalactan and to other TMMs to form mAGP and TDM (trehalose dimycolate), respectively.
